Organism: Homo sapiens

Components:
1. GPAT2 (Glycerol-3-phosphate acyltransferase 2, mitochondrial, UniProt Q6NUI2)
2. MAEL (Protein maelstrom homolog, UniProt Q96JY0)

hu.MAP: huMAP3_03471.1
Evidence: machine learning method evidence used in automatic assertion (ECO:0008004)

Complex: Predicted complex GPAT2-MAEL
Complex Portal accession: CPX-18662